A KEGG organism pathway
Organism: Rhodoferax mekongensis (Prokaryotes > Bacteria > Betaproteobacteria > Rhodoferax)
Genes are placed on KEGG's reference pathway by orthology. The organism may not use every step.

## Genes
* RAN89_18000: 5-formyltetrahydrofolate cyclo-ligase [K01934; EC 6.3.3.2]
* RAN89_09605: dihydrofolate reductase [K00287; EC 1.5.1.3]
* glyA (RAN89_10865): (GenBank) serine hydroxymethyltransferase [K00600; EC 2.1.2.1]
* RAN89_09610: thymidylate synthase [K00560; EC 2.1.1.45]
* mmuM (RAN89_04540): (GenBank) homocysteine S-methyltransferase [K00547; EC 2.1.1.10]
* metH (RAN89_02055): (GenBank) methionine synthase [K00548; EC 2.1.1.13]
* RAN89_02070: homocysteine S-methyltransferase family protein [K00548; EC 2.1.1.13]

The pathway described above: Folate transport and metabolism - Rhodoferax mekongensis
KEGG pathway rmk04981
Class: Organismal Systems > Digestive system
